MapMan bin: Coenzyme metabolism > thiamine pyrophosphate biosynthesis > thiazole biosynthesis > hydoxyethylthiazole kinase
Species: Malus domestica
Database: MapMan bin assignment (PLAZA 5.0)
Identifier: 7.2.2.2
Parent bin: Coenzyme metabolism > thiamine pyrophosphate biosynthesis > thiazole biosynthesis

Genes assigned to this bin (1):
- MD13G1229700
